IMP biosynthesis via salvage pathway in Lacticaseibacillus camelliae DSM 22697 = JCM 13995

Class: Purine metabolism. Proteins placed by automatic annotation (unreviewed entries).

Sub-pathway: IMP from hypoxanthine
Step 1 of 1: hypoxanthine phosphoribosyltransferase (EC 2.4.2.8). Genes: FC75_GL002100 (A0A0R2FME3)
  GMP + diphosphate = guanine + 5-phospho-alpha-D-ribose 1-diphosphate [RHEA:25424]
  IMP + diphosphate = hypoxanthine + 5-phospho-alpha-D-ribose 1-diphosphate [RHEA:17973]
